A KEGG organism pathway
Organism: Anopheles coluzzii (Eukaryotes > Animals > Insects > Diptera)
The steps and any description are KEGG's general ones. This genome's genes are matched to them by orthology.

Reaction sequence 1:
1. (6Z,9Z,12Z,15Z,18Z,21Z)-Tetracosahexaenoyl-CoA => (2E,6Z,9Z,12Z,15Z,18Z,21Z)-Tetracosaheptaenoyl-CoA. (6Z,9Z,12Z,15Z,18Z,21Z)-Tetracosahexaenoyl-CoA + Oxygen <=> (2E,6Z,9Z,12Z,15Z,18Z,21Z)-Tetracosaheptaenoyl-CoA + Hydrogen peroxide (R07934, EC 1.3.3.6). Catalysed by acyl-CoA oxidase: Acox3 (120958249), 120954608, ACOX1 (120954675), 120954676, 120956567.
2. (2E,6Z,9Z,12Z,15Z,18Z,21Z)-Tetracosaheptaenoyl-CoA => (3R,6Z,9Z,12Z,15Z,18Z,21Z)-3-Hydroxytetracosahexaenoyl-CoA. (3R,6Z,9Z,12Z,15Z,18Z,21Z)-3-Hydroxytetracosahexaenoyl-CoA <=> (2E,6Z,9Z,12Z,15Z,18Z,21Z)-Tetracosaheptaenoyl-CoA + H2O (R07935, EC 4.2.1.119). Catalysed by (3R)-3-hydroxyacyl-CoA dehydrogenase / 3a,7a,12a-trihydroxy-5b-cholest-24-enoyl-CoA hydratase / enoyl-CoA hydratase 2: 120955687.
3. (3R,6Z,9Z,12Z,15Z,18Z,21Z)-3-Hydroxytetracosahexaenoyl-CoA => (6Z,9Z,12Z,15Z,18Z,21Z)-3-Oxotetracosahexaenoyl-CoA. (3R,6Z,9Z,12Z,15Z,18Z,21Z)-3-Hydroxytetracosahexaenoyl-CoA + NAD+ <=> (6Z,9Z,12Z,15Z,18Z,21Z)-3-Oxotetracosahexaenoyl-CoA + NADH + H+ (R07936, EC 1.1.1.-). Catalysed by (3R)-3-hydroxyacyl-CoA dehydrogenase / 3a,7a,12a-trihydroxy-5b-cholest-24-enoyl-CoA hydratase / enoyl-CoA hydratase 2: 120955687.
4. (6Z,9Z,12Z,15Z,18Z,21Z)-3-Oxotetracosahexaenoyl-CoA => (4Z,7Z,10Z,13Z,16Z,19Z)-Docosahexaenoyl-CoA. (4Z,7Z,10Z,13Z,16Z,19Z)-Docosahexaenoyl-CoA + Acetyl-CoA <=> CoA + (6Z,9Z,12Z,15Z,18Z,21Z)-3-Oxotetracosahexaenoyl-CoA (R07937, EC 2.3.1.176). Catalysed by sterol carrier protein 2: ScpX (120959005).
5. New starting compound: (6Z,9Z,12Z,15Z,18Z)-Tetracosapentaenoyl-CoA => (2E,6Z,9Z,12Z,15Z,18Z)-Tetracosahexaenoyl-CoA. (6Z,9Z,12Z,15Z,18Z)-Tetracosapentaenoyl-CoA + Oxygen <=> (2E,6Z,9Z,12Z,15Z,18Z)-Tetracosahexaenoyl-CoA + Hydrogen peroxide (R07950, EC 1.3.3.6). Catalysed by acyl-CoA oxidase: Acox3, 120954608, ACOX1, 120954676, 120956567.
6. (2E,6Z,9Z,12Z,15Z,18Z)-Tetracosahexaenoyl-CoA => (3R,6Z,9Z,12Z,15Z,18Z)-3-Hydroxytetracosapentaenoyl-CoA. (3R,6Z,9Z,12Z,15Z,18Z)-3-Hydroxytetracosapentaenoyl-CoA <=> (2E,6Z,9Z,12Z,15Z,18Z)-Tetracosahexaenoyl-CoA + H2O (R07951, EC 4.2.1.119). Catalysed by (3R)-3-hydroxyacyl-CoA dehydrogenase / 3a,7a,12a-trihydroxy-5b-cholest-24-enoyl-CoA hydratase / enoyl-CoA hydratase 2: 120955687.
7. (3R,6Z,9Z,12Z,15Z,18Z)-3-Hydroxytetracosapentaenoyl-CoA => (6Z,9Z,12Z,15Z,18Z)-3-Oxotetracosapentaenoyl-CoA. (3R,6Z,9Z,12Z,15Z,18Z)-3-Hydroxytetracosapentaenoyl-CoA + NAD+ <=> (6Z,9Z,12Z,15Z,18Z)-3-Oxotetracosapentaenoyl-CoA + NADH + H+ (R07952, EC 1.1.1.-). Catalysed by (3R)-3-hydroxyacyl-CoA dehydrogenase / 3a,7a,12a-trihydroxy-5b-cholest-24-enoyl-CoA hydratase / enoyl-CoA hydratase 2: 120955687.
8. (6Z,9Z,12Z,15Z,18Z)-3-Oxotetracosapentaenoyl-CoA => (4Z,7Z,10Z,13Z,16Z)-Docosapentaenoyl-CoA. (4Z,7Z,10Z,13Z,16Z)-Docosapentaenoyl-CoA + Acetyl-CoA <=> CoA + (6Z,9Z,12Z,15Z,18Z)-3-Oxotetracosapentaenoyl-CoA (R07953, EC 2.3.1.176). Catalysed by sterol carrier protein 2: ScpX.

Further reactions:
* Palmitoyl-CoA => 3-Oxostearoyl-CoA + CO2 + CoA. Malonyl-CoA + Palmitoyl-CoA <=> 3-Oxostearoyl-CoA + CoA + CO2 (R07758, EC 2.3.1.199). Catalysed by elongation of very long chain fatty acids protein 6: Baldspot (120953008).
* 3-Oxostearoyl-CoA + NADPH + H+ => NADP+ + 3-Hydroxyoctadecanoyl-CoA. 3-Oxostearoyl-CoA + NADPH + H+ <=> 3-Hydroxyoctadecanoyl-CoA + NADP+ (R07759, EC 1.1.1.330). Catalysed by 17beta-estradiol 17-dehydrogenase / very-long-chain 3-oxoacyl-CoA reductase: 120958869, spidey (120949459), 120956736, 120956737, 120956738.
* 3-Hydroxyoctadecanoyl-CoA => (2E)-Octadecenoyl-CoA. 3-Hydroxyoctadecanoyl-CoA <=> (2E)-Octadecenoyl-CoA + H2O (R07760, EC 4.2.1.134). Catalysed by very-long-chain (3R)-3-hydroxyacyl-CoA dehydratase: 120949211, Hacd1 (120949213).
* NADPH + H+ + (2E)-Octadecenoyl-CoA => Stearoyl-CoA. (2E)-Octadecenoyl-CoA + NADPH + H+ <=> Stearoyl-CoA + NADP+ (R07761, EC 1.3.1.93). Catalysed by very-long-chain enoyl-CoA reductase: Sc2 (120955082).
* Stearoyl-CoA => Oleoyl-CoA. Stearoyl-CoA + 2 Ferrocytochrome b5 + Oxygen + 2 H+ <=> Oleoyl-CoA + 2 Ferricytochrome b5 + 2 H2O (R02222, EC 1.14.19.1). Catalysed by stearoyl-CoA desaturase (Delta-9 desaturase): 120961713, 120950344, 120950422, 120950423, 120950568, 120950730, 120951105.
* Palmitoyl-CoA => Palmitoleoyl-CoA. Palmitoyl-CoA + 2 Ferrocytochrome b5 + Oxygen + 2 H+ <=> Palmitoleoyl-CoA + 2 Ferricytochrome b5 + 2 H2O (R12173, EC 1.14.19.1). Catalysed by stearoyl-CoA desaturase (Delta-9 desaturase): 120961713, 120950344, 120950422, 120950423, 120950568, 120950730, 120951105.

Other genes on the map:
* 120953515: elongation of very long chain fatty acids protein 1-like [K10247; EC 2.3.1.199]
* 120951809: elongation of very long chain fatty acids protein 7-like [K10249; EC 2.3.1.199]
* 120953377: elongation of very long chain fatty acids protein AAEL008004-like [K10249; EC 2.3.1.199]
* 120953514: elongation of very long chain fatty acids protein 4-like [K10249; EC 2.3.1.199]
* 120955012: elongation of very long chain fatty acids protein AAEL008004 [K10249; EC 2.3.1.199]
* 120950250: elongation of very long chain fatty acids protein 4-like [K10249; EC 2.3.1.199]
* bond (120957431): elongation of very long chain fatty acids protein 4 [K10249; EC 2.3.1.199]
* 120958195: elongation of very long chain fatty acids protein 4-like [K10249; EC 2.3.1.199]
* 120951871: elongation of very long chain fatty acids protein [K10250; EC 2.3.1.199]
* 120951872: elongation of very long chain fatty acids protein AAEL008004 isoform X1 [K10250; EC 2.3.1.199]
* 120953516: elongation of very long chain fatty acids protein AAEL008004-like [K10250; EC 2.3.1.199]
* 120948435: elongation of very long chain fatty acids protein AAEL008004-like [K10250; EC 2.3.1.199]
* 120957083: elongation of very long chain fatty acids protein [K10250; EC 2.3.1.199]
* Elovl7 (120950627): elongation of very long chain fatty acids protein [K10250; EC 2.3.1.199]
* sit (120957793): elongation of very long chain fatty acids protein AAEL008004 [K10250; EC 2.3.1.199]

Compounds on the reference map, across all species:
Palmitoyl-CoA; Arachidonate; Hexadecanoic acid; Stearoyl-CoA; Oleoyl-CoA; (9Z)-Octadecenoic acid; Oleoyl-[acyl-carrier protein]; Octadecanoic acid; Linoleate; Eicosanoyl-CoA; Linoleoyl-CoA; Arachidonyl-CoA; gamma-Linolenoyl-CoA; Dihomo-gamma-linolenate; 8,11,14-Eicosatrienoyl-CoA; Octadecanoyl-[acyl-carrier protein]; Hexadecanoyl-[acp]; Icosanoic acid; (6Z,9Z,12Z)-Octadecatrienoic acid; (9Z,12Z,15Z)-Octadecatrienoic acid; (5Z,8Z,11Z,14Z,17Z)-Icosapentaenoic acid; (4Z,7Z,10Z,13Z,16Z,19Z)-Docosahexaenoic acid; Docosanoic acid; Erucic acid; Tetracosanoic acid; (15Z)-Tetracosenoic acid; Linoleoyl-[acyl-carrier protein]; alpha-Linolenoyl-ACP; (9Z,12Z,15Z)-Octadecatrienoyl-CoA; (6Z,9Z,12Z,15Z)-Octadecatetraenoyl-CoA; (8Z,11Z,14Z,17Z)-Icosatetraenoyl-CoA; (5Z,8Z,11Z,14Z,17Z)-Icosapentaenoyl-CoA; (7Z,10Z,13Z,16Z,19Z)-Docosapentaenoyl-CoA; (9Z,12Z,15Z,18Z,21Z)-Tetracosapentaenoyl-CoA; (6Z,9Z,12Z,15Z,18Z,21Z)-Tetracosahexaenoyl-CoA; (4Z,7Z,10Z,13Z,16Z,19Z)-Docosahexaenoyl-CoA; (7Z,10Z,13Z,16Z)-Docosatetraenoyl-CoA; (9Z,12Z,15Z,18Z)-Tetracosatetraenoyl-CoA; (6Z,9Z,12Z,15Z,18Z)-Tetracosapentaenoyl-CoA; (4Z,7Z,10Z,13Z,16Z)-Docosapentaenoyl-CoA; (11Z,14Z,17Z)-Icosatrienoyl-CoA; (11Z,14Z)-Icosadienoyl-CoA; (7Z,10Z,13Z,16Z,19Z)-Docosapentaenoic acid; Icosatrienoic acid; Icosadienoic acid; Icosenoic acid; Adrenic acid; Docosanoyl-CoA; Tetracosanoyl-CoA; Icosenoyl-CoA; Docosenoyl-CoA; Tetracosenoyl-CoA; (13Z,16Z)-Docosadienoic acid; (13Z,16Z)-Docosadienoyl-CoA; Ximenoyl-CoA; Palmitoleoyl-CoA; Cerotoyl-CoA; Montanoyl-CoA; (6Z,9Z)-Octadecadienoyl-CoA; (8Z,11Z)-Icosadienoyl-CoA; (5Z,8Z,11Z)-Icosatrienoyl-CoA; (7Z,10Z,13Z)-Docosatrienoyl-CoA; Sapienoyl-CoA; cis-Vaccenoyl-CoA; Paullinoyl-CoA; (11Z,14Z,17Z,20Z,23Z)-Hexacosapentaenoyl-CoA; (13Z,16Z,19Z,22Z,25Z)-Octacosapentaenoyl-CoA; (8Z,11Z,14Z,17Z,20Z,23Z)-Hexacosahexaenoyl-CoA; (10Z,13Z,16Z,19Z,22Z,25Z)-Octacosahexaenoyl-CoA; (11Z,14Z,17Z,20Z)-Hexacosatetraenoyl-CoA; (13Z,16Z,19Z,22Z)-Octacosatetraenoyl-CoA; (8Z,11Z,14Z,17Z,20Z)-Hexacosapentaenoyl-CoA; (10Z,13Z,16Z,19Z,22Z)-Octacosapentaenoyl-CoA; (6Z,9Z)-Hexadecadienoyl-CoA

This pathway is Biosynthesis of unsaturated fatty acids - Anopheles coluzzii.
KEGG pathway acoz01040
Class: Metabolism > Lipid metabolism

Modules complete in this genome:
* Fatty acid elongation in endoplasmic reticulum (M00415)
* beta-Oxidation, peroxisome, VLCFA (M00861)
